# RNA processing > RNA surveillance > exosome complex > associated co-factor activities > SUPERKILLER (SKI) regulation complex > RNA helicase component SKI2

Organism: Triticum dicoccoides
Source: MapMan bin assignment (PLAZA 5.0)

Genes assigned to this bin (2):
- LOC119325244 (DExH-box ATP-dependent RNA helicase DExH11-like)
- LOC119315380 (DExH-box ATP-dependent RNA helicase DExH11-like)

Identifier: 16.4.1.2.6.1
Parent bin: RNA processing > RNA surveillance > exosome complex > associated co-factor activities > SUPERKILLER (SKI) regulation complex
